# Amino acid metabolism > aspartate group amino acid biosynthesis > aspartate-derived amino acids > isoleucine > acetolactate synthase complex > catalytic subunit

Organism: Marchantia polymorpha
Source: MapMan bin assignment (MapMan store resource 538)

Genes assigned to this bin (1):
- mapoly0088s0092

Identifier: 4.2.2.8.3.1
Parent bin: Amino acid metabolism > aspartate group amino acid biosynthesis > aspartate-derived amino acids > isoleucine > acetolactate synthase complex
